A KEGG organism pathway
Organism: Salinirubellus salinus (Prokaryotes > Archaea > Methanobacteriota > Salinirubellus)
Genes are placed on KEGG's reference pathway by orthology. The organism may not use every step.

[Reactions]
- Feruloyl-CoA => 4-Hydroxy-3-methoxyphenyl-beta-hydroxypropanoyl-CoA. Feruloyl-CoA + H2O <=> 4-Hydroxy-3-methoxyphenyl-beta-hydroxypropanoyl-CoA (R05772, EC 4.1.2.61). Catalysed by feruloyl-CoA hydratase/lyase: N0B31_20345.
- 4-Hydroxy-3-methoxyphenyl-beta-hydroxypropanoyl-CoA <=> 4-Hydroxy-3-methoxy-benzaldehyde + Acetyl-CoA (R05773, EC 4.1.2.61). Catalysed by feruloyl-CoA hydratase/lyase: N0B31_20345.

The pathway described above: Biosynthesis of various alkaloids - Salinirubellus salinus
KEGG pathway ssai00996
Class: Metabolism > Biosynthesis of other secondary metabolites
